Organism: Halobaculum magnesiiphilum NBRC 109044, genome GCF_019823105.1 (Euryarchaeota); 9 of 10 orthologous groups of one pathway present.

- PyrB, Asparta (COG0540; Hte carbamoyltransferase, catalytic subunit): K6T50_RS04795 (WP_222608263.1, 308 aa)
- AllB, Dihydroorotase (COG0044; EC 3.5.2.3): K6T50_RS08210 (WP_222606144.1, 440 aa)
- PyrD, Dihydroorotate dehydrogenase (COG0167; EC 1.3.5.2): K6T50_RS08950 (WP_222606282.1, 351 aa)
- PyrE, Orotate phosphoribosyltransferase (COG0461; EC 2.4.2.10): K6T50_RS13245 (WP_222607046.1, 181 aa)
- PyrF, Orotidine-5'-phosphate decarboxylase (COG0284; EC 4.1.1.23): K6T50_RS14640 (WP_222607301.1, 270 aa)
- Adk, Adenylate kinase (COG0563; EC 2.7.4.3): K6T50_RS14370 (WP_222607250.1, 208 aa)
- PyrH, Uridylate kinase (COG0528; EC 2.7.4.22): K6T50_RS07655 (WP_222606050.1, 238 aa)
- Ndk, Nucleoside diphosphate kinase (COG0105; EC 2.7.4.6): K6T50_RS01375 (WP_222607663.1, 157 aa)
- PyrG, CTP synthase (UTP-ammonia lyase) (COG0504; EC 6.3.4.2): K6T50_RS06485 (WP_222608578.1, 565 aa)
Not found in this genome: PyrC (COG0418)

Pathway or system: Pyrimidine biosynthesis.
